Organism: Saccharum spontaneum
Source: MapMan bin assignment (PLAZA 5.0)

Genes assigned to this bin (7):
Sspon.07G0012490-1A, Sspon.03G0014790-1A, Sspon.03G0014790-2B, Sspon.07G0012490-3D, Sspon.03G0014790-1P, Sspon.07G0012490-2C, Sspon.03G0014790-3C

MapMan bin: Lipid metabolism > fatty acid biosynthesis > acetyl-CoA generation > plastidial pyruvate dehydrogenase complex > dihydrolipoamide dehydrogenase component E3
Identifier: 5.1.2.2.3
Parent bin: Lipid metabolism > fatty acid biosynthesis > acetyl-CoA generation > plastidial pyruvate dehydrogenase complex
